MapMan bin: External stimuli response > pathogen > defense mechanisms > WRKY33-dependent plant immunity
Species: Solanum tuberosum
Database: MapMan bin assignment (Mercator4 v7, UniTato)
Identifier: 26.11.3.2
Parent bin: External stimuli response > pathogen > defense mechanisms
Child terms with annotated genes: 26 > 11 > 3 > 2 > 1 (2); External stimuli response > pathogen > defense mechanisms > WRKY33-dependent plant immunity > WRKY33-activating protein *(SIB) (4)

26 > 11 > 3 > 2 > 1 (2):
- Soltu.DM.06G018840
- Soltu.DM.09G009490

External stimuli response > pathogen > defense mechanisms > WRKY33-dependent plant immunity > WRKY33-activating protein *(SIB) (4):
PGSC0003DMG400001001 PGSC0003DMG400023543 Soltu.DM.01G035690 Soltu.DM.10G029650
